Organism: Aegilops tauschii

Inferred computationally, by protein orthology, from the curated rice pathway; names of forms and residue numbers follow that pathway's proteins.

Steps (the source gives no order):

(1) indole-3-acetyl-ala+H2O->indole-3-acetate+L-alanine
indole-3-acetyl-ala + H2O -> IAA + L-Ala
Location: cytosol
Enzyme or catalyst: IAA-amino acid hydrolase, hydrolase activity, acting on carbon-nitrogen (but not peptide) bonds, in linear amides (EC 3.5.1)
Where:
  indole-3-acetyl-ala = N-(indole-3-acetyl)-L-alanine
  IAA = indole-3-acetic acid
  L-Ala = L-alanine zwitterion
  IAA-amino acid hydrolase = any of AET3Gv20503700, LOC109734010, LOC109759765, LOC109752627, LOC109763497, LOC109780095

(2) indole-3-acetyl-leu+H2O->indole-3-acetate+L-leucine
indole-3-acetyl-leu + H2O -> L-Leu + IAA
Location: cytosol
Where:
  indole-3-acetyl-leu = N-(indole-3-acetyl)-L-leucine
  L-Leu = L-leucine zwitterion

Genes (6): AET3Gv20503700, LOC109734010, LOC109752627, LOC109759765, LOC109763497, LOC109780095

Name of the pathway: IAA biosynthesis II
Plant Reactome R-ATA-1119580; GO: indoleacetic acid conjugate metabolic process (GO:0033473)

Part of: Hormone signaling, transport, and metabolism